# Inositol phosphate metabolism - Acetobacter vaccinii
KEGG pathway acek00562
Organism: Acetobacter vaccinii (Prokaryotes > Bacteria > Alphaproteobacteria > Acetobacter)
The steps and any description are KEGG's general ones. This genome's genes are matched to them by orthology.
Only part of this genome's gene assignments is listed here.
Class: Metabolism > Carbohydrate metabolism

Reactions:
- 1D-myo-Inositol 3-phosphate => myo-Inositol. 1D-myo-Inositol 3-phosphate + H2O <=> myo-Inositol + Orthophosphate (R01187, EC 3.1.3.25). Catalysed by myo-inositol-1(or 4)-monophosphatase: FLP30_09500.
- Inositol 1-phosphate => myo-Inositol. Inositol 1-phosphate + H2O <=> myo-Inositol + Orthophosphate (R01185, EC 3.1.3.25). Catalysed by myo-inositol-1(or 4)-monophosphatase: FLP30_09500.
- myo-Inositol 4-phosphate => myo-Inositol. myo-Inositol 4-phosphate + H2O <=> myo-Inositol + Orthophosphate (R01186, EC 3.1.3.25). Catalysed by myo-inositol-1(or 4)-monophosphatase: FLP30_09500.
- Phytic acid => Inositol 1,2,3,5,6-pentakisphosphate. Phytic acid + H2O <=> Inositol 1,2,3,5,6-pentakisphosphate + Orthophosphate (R03372, EC 3.1.3.26). Catalysed by 4-phytase / acid phosphatase: FLP30_10775.
